A KEGG organism pathway
Organism: Owariibacterium komagatae (Prokaryotes > Bacteria > Clostridia > Owariibacterium)
Derived from the reference map by orthology, which does not show that the pathway is active here.
Only part of this genome's gene assignments is listed here.

[Reactions]
* Pyruvate => Acetyl-CoA. Acetyl-CoA + Formate <=> CoA + Pyruvate (R00212, EC 2.3.1.54). Catalysed by formate C-acetyltransferase: pflB (Ruko_26370).
* Pyruvate => (S)-2-Acetolactate. (S)-2-Acetolactate + CO2 <=> 2 Pyruvate (R00226, EC 2.2.1.6). Catalysed by acetolactate synthase I/II/III large subunit: ilvB (Ruko_00620); acetolactate synthase I/III small subunit: ilvN (Ruko_00630).
* (R)-Acetoin <=> (R,R)-Butane-2,3-diol. (R,R)-Butane-2,3-diol + NAD+ <=> (R)-Acetoin + NADH + H+ (R02946, EC 1.1.1.4). Catalysed by (R,R)-butanediol dehydrogenase / meso-butanediol dehydrogenase / diacetyl reductase: gutB (Ruko_21080).
* Diacetyl => (R)-Acetoin. (R)-Acetoin + NAD+ <=> Diacetyl + NADH + H+ (R02855, EC 1.1.1.303). Catalysed by (R,R)-butanediol dehydrogenase / meso-butanediol dehydrogenase / diacetyl reductase: gutB.
* Pyruvate => Acetyl-CoA. 2 Reduced ferredoxin + Acetyl-CoA + CO2 + 2 H+ <=> 2 Oxidized ferredoxin + Pyruvate + CoA (R01196, EC 1.2.7.1). Catalysed by pyruvate-ferredoxin/flavodoxin oxidoreductase: nifJ (Ruko_20320).
* Butanal => Butanoyl-CoA. Butanal + CoA + NAD+ <=> Butanoyl-CoA + NADH + H+ (R01172, EC 1.2.1.10). Catalysed by acetaldehyde dehydrogenase / alcohol dehydrogenase: adhE (Ruko_17840).
* Glutaconyl-1-CoA => Crotonoyl-CoA. Glutaconyl-1-CoA <=> Crotonoyl-CoA + CO2 (R03028, EC 1.3.8.6, 7.2.4.5). Catalysed by carboxybiotin decarboxylase: Ruko_00560.
* meso-2,3-Butanediol <=> (S)-Acetoin. meso-2,3-Butanediol + NAD+ <=> (S)-Acetoin + NADH + H+ (R10504, EC 1.1.1.-). Catalysed by (R,R)-butanediol dehydrogenase / meso-butanediol dehydrogenase / diacetyl reductase: gutB.

This pathway is Butanoate metabolism - Owariibacterium komagatae.
KEGG pathway oko00650
Class: Metabolism > Carbohydrate metabolism
